Organism: Mus musculus (translated from human by orthology)
Modification: phosphorylation

Substrates and sites (the sources may list a subunit or partner of the modifying enzyme):
Atf4: Ser247 [phosphoELM; PMID 15109498]
Atxn1: Ser751 [PhosphoSite]
Bad: Ser112 [HPRD, KEA, PhosphoSite, RLIMS-P, SIGNOR, phosphoELM; PMID 10521512, 10837486, 10880354, 12897128, 9381178, 11983683, 15037618, 15226424, 15972258, 16403219, 10558990, 19282669]; Ser136 [HPRD, PhosphoSite, phosphoELM]; Ser155 [HPRD, KEA, PhosphoSite, SIGNOR, phosphoELM; PMID 10837486, 10949026, 18669648, 18707149, 20166139, 16403219]
Cdkn1b: Thr197 [HPRD, PhosphoSite, phosphoELM; PMID 14504289]
Creb1: Ser119 [HPRD, KEA, PhosphoSite, phosphoELM; PMID 11175347, 11698596, 8688081, 9687510, 9829964, 11018520, 11160957, 11909979, 11969286, 12235136, 12356771, 15733869, 7958915, 8887554, 9528766]; Ser133 [HPRD, KEA, PhosphoSite, phosphoELM; PMID 11175347, 11698596, 8688081, 9687510, 9829964, 11018520, 11160957, 11909979, 11969286, 12235136, 12356771, 15733869, 7958915, 8887554, 9528766]
Dapk1: Ser289 [KEA, PhosphoSite, phosphoELM; PMID 16213824]
Eef2k: Ser365 [KEA; PMID 11171059, 11500364, 14709557, 15024086]
Esr1: Ser122 [HPRD, PhosphoSite, phosphoELM]; Ser171 [HPRD, KEA, PhosphoSite, phosphoELM; PMID 11139588, 11432835, 11507039, 7838153, 9528769]
Flna: Ser2152 [HPRD, KEA, PhosphoSite, phosphoELM; PMID 12198493, 15024089]
Fos: Ser362 [HPRD, KEA, PhosphoSite, phosphoELM; PMID 1545828, 8248197, 9920881, 11585927]
Gmfb: Thr27 [HPRD, KEA, PhosphoSite, phosphoELM; PMID 9030586]
Gsk3b: Ser9 [HPRD, KEA, PhosphoSite, phosphoELM; PMID 11035810, 12054501, 12147701, 16039586, 16543730, 8524413]
L1cam: Ser1155 [SIGNOR; PMID 8663493]
Nfatc4: Ser676 [phosphoELM; PMID 15657420]
Nfkbia: Ser32 [SIGNOR; PMID 20385620]
Nr4a1: Ser354 [SIGNOR; PMID 11883936]
Rps6: Ser235 [HPRD, PhosphoSite, phosphoELM]; Ser236 [HPRD, PhosphoSite, phosphoELM]
Rps6ka1: Ser221 [KEA; PMID 10480933, 7642538, 9430688]
[this protein]: Ser218 [HPRD, KEA, PhosphoSite; PMID 17192257]; Thr222 [HPRD, KEA; PMID 17192257]; Thr570 [PhosphoSite]
Rptor: Ser719 [HPRD, PhosphoSite, phosphoELM]; Ser722 [HPRD, PhosphoSite, phosphoELM]
Slc9a1: Ser707 [HPRD, KEA, PhosphoSite, RLIMS-P, phosphoELM; PMID 10400637, 11279064]
Srf: Ser99 [HPRD, KEA, PhosphoSite, Sparser, phosphoELM; PMID 10318869, 10753652, 12171911, 8413226, 32933333]
Stk11: Ser431 [HPRD, KEA, PhosphoSite, phosphoELM; PMID 11297520, 11853558]
Tsc2: Ser1805 [HPRD, KEA, PhosphoSite, phosphoELM; PMID 15342917]; Ser1806 [KEA; PMID 15342917]

Enzyme: Rps6ka2
Protein name: Ribosomal protein S6 kinase alpha-2